AGORA2 Lactobacillus rapi DSM 19907 JCM 15042: Pentose and glucuronate interconversions
Organism: Lactobacillus rapi DSM 19907 JCM 15042
10 reactions and 14 genes.
Reactions are grouped by the subsystem they have in other AGORA2 strains.

- L-arabinitol + NADP+ ⇌ L-arabinose + H+ + NADPH in the cytoplasm. L-arabinitol:NADP oxidoreductase (EC 1.1.1.21), encoded by FD12_RS04805 or FD12_RS13260 or FD12_RS06505 or FD12_RS12455.
- L-arabinose ⇌ L-Ribulose in the cytoplasm. L-arabinose isomerase (EC 5.3.1.4), encoded by FD12_RS12465 or FD12_RS13080.
- D-glucuronate ⇌ D-Fructuronate in the cytoplasm. glucuronate isomerase (D-glucuronate) (EC 5.3.1.12), encoded by FD12_RS12605 or FD12_RS12530.
- D-Mannonate + NAD+ ⇌ D-Fructuronate + H+ + NADH in the cytoplasm. Mannonate oxidoreductase (EC 1.1.1.57), encoded by FD12_RS12610.
- D-Galacturonate ⇌ D-Tagaturonate in the cytoplasm. glucuronate isomerase (D-galacturonate) (EC 5.3.1.12), encoded by FD12_RS12530 or FD12_RS12605.
- H+ + (R)-lactaldehyde + NADPH ⇌ (R)-propane-1,2-diol + NADP+ in the cytoplasm. Lacaldehyde reductase (R-propane-1,2-diol forming), NADPH (EC 1.1.1.21), encoded by FD12_RS01270.
- D-Mannonate → 2-Dehydro-3-deoxy-D-gluconate + H2O in the cytoplasm. D-mannonate hydrolyase (EC 4.2.1.8), encoded by FD12_RS11840.
- 2-Dehydro-3-deoxy-D-gluconate + ATP → 2-Dehydro-3-deoxy-D-gluconate 6-phosphate + ADP + H+ in the cytoplasm. 2-dehydro-3-deoxygluconokinase (EC 2.7.1.178, 2.7.1.45), encoded by FD12_RS11760.
- L-Ribulose 5-phosphate ⇌ D-xylulose 5-phosphate(2-) in the cytoplasm. L-ribulose-phosphate 4-epimerase (EC 5.1.3.4), encoded by FD12_RS04845.
- aldehydo-D-xylose ⇌ D-xylulose in the cytoplasm. xylose isomerase (EC 5.3.1.5), encoded by FD12_RS13230.